ophthalmate biosynthesis

Organism: Zea mays CML277
Source: MaizeGDB_E2P2_CML277 E2P2 pathway table (computationally predicted pathway/genome database)

Reaction steps:
1. L-glutamate + 2-oxobutanoate <=> (S)-2-aminobutanoate + 2-oxoglutarate (EC 2.6.1.-; RXN-20408)
   no enzyme is linked to this step in the database
2. L-glutamate + (S)-2-aminobutanoate + ATP => γ-L-glutamyl-(S)-2-aminobutanoate + ADP + phosphate + H+ (EC 6.3.2.2; RXN-20400)
   enzyme: glutamate--cysteine ligase, encoded by Zm00024ab239840, Zm00024ab269910, Zm00024ab362630
3. glycine + γ-L-glutamyl-(S)-2-aminobutanoate + ATP => ophthalmate + ADP + phosphate + H+ (EC 6.3.2.3; RXN-20401)
   enzyme: glutathione synthase, encoded by Zm00024ab099290, Zm00024ab116980, Zm00024ab117040, Zm00024ab117100, Zm00024ab117160, Zm00024ab140420, Zm00024ab222480, Zm00024ab262720, Zm00024ab289390, Zm00024ab403550, Zm00024ab450640, Zm00024ab450650

Genes (15): Zm00024ab239840, Zm00024ab269910, Zm00024ab362630, Zm00024ab099290, Zm00024ab116980, Zm00024ab117040, Zm00024ab117100, Zm00024ab117160, Zm00024ab140420, Zm00024ab222480, Zm00024ab262720, Zm00024ab289390, Zm00024ab403550, Zm00024ab450640, Zm00024ab450650

Identifier: PWY-8043
Synonyms: ophthalmic acid biosynthesis
Pathway class: Other Biosynthesis
Linked pathways: 2-oxobutanoate -> L-cystathionine + H2O => L-cysteine + 2-oxobutanoate + ammonium
Expected taxonomic range: Eukaryota; Cyanobacteriota
Expected taxonomic range: Eukaryota; Cyanobacteriota
References: PMID 16608839, 13572330, 13522597, 4772629, 5927446, 27827456, 637852, 6721150, 26713511, 29413907, 27426274, 29352090

Summary (from the reference record of this pathway):
Ophthalmate is a tripeptide analog of glutathione in which the L-cysteine group is replaced by (S)-2-aminobutanoate. It was first discovered during the study of peptides present in calf lens, and was named based on its presence in that tissue [PMID 13471529]. The exact structure was reported in 1958 [PMID 13522597]. The similarity in the structures of ophthalmate and glutathione prompted the suggestion that the two share the same biosynthetic pathway. Indeed, incubation of L-glutamate, (S)-2-aminobutanoate, and glycine in the presence of ATP and lens extract resulted in the biosynthesis of ophthalmate. The authors noted that this process consisted of two enzymatic reactions, and that at least one of the enzymes also participated in glutathione biosynthesis [PMID 13572330]. In a different study of the bovine lens, radioactivity from labeled L-glutamate was found in ophthalmate, supporting the proposed pathway [PMID 4772629]. While both glutathione and ophthalmate are produced by the enzymes, production of the former is usually much more significant. A study with rabbit lens found that the rate of glutathione formation under normal conditions was more than 40 fold higher than that of ophthalmate [PMID 5927446]. In addition to L-glutamate, the second input of the pathway is (S)-2-aminobutanoate. This compound has been shown to be produced from 2-oxobutanoate by a number of aminotransferases, such as aspartate aminotransferase 1 [PMID 27827456]. 2-oxobutanoate is produced by many enzymes, but the main source is belived to be EC 4.4.1.1, cystathionine γ-lyase, which is involved in L-cysteine production [PMID 27827456]. Later studies have shown that production of ophthalmate is not limited to the lens. Studies with mouse have shown synthesis taking place in the liver and the kidney [PMID 637852]. Ophthalmate was also detected in liver and brain of higher animals [PMID 6721150]. More recent work has shown that ophthalmate production is not limited to mammals. It was first discovered that both ophthalmate and norophthalmate form and accumulate in the model cyanobacterium Synechocystis sp. PCC 6803 that has been stressed by glucose [PMID 26713511]. It was later announced that both compounds are produced in all plants [PMID 29413907]. Since conjugation with glutathione is one of the main pathways for the detoxification of reactive metabolites in the liver, depletion of glutathione concentration is a sign of oxidative stress. However, glutathione concentration is difficult to measure directly due to its instability. As the first enzyme of the pathway, EC 6.3.2.2, glutamate—cysteine ligase, is inhibited by glutathione, ophthalmate production is expected to be reversibly correlated to glutathione concentration and thus the serum concentration of ophthalmate has been suggested as a sensitive indicator of hepatic glutathione depletion and oxidative stress [PMID 16608839]. Later work suggested that ophthalmate concentration on its own is not a reliable marker since additional information about the L-methionine status of the system is needed in order to relate it uniquely to the intracellular glutathione concentration. However, when ophthalmate concentration is measured simultaneously with 5-oxo-L-proline concentration, a direct inference of the glutathione concentration can be made [PMID 21888969, 23632663]. An Escherichia coli ΔyggS mutant, which accumulates large amounts of 2-oxobutanoate and (S)-2-aminobutanoate, has been found to produce large amounts of ophthalmate [PMID 27426274]. Further modifications, which included overexpressing gshA and gshB, modifying GshA to avoid inhibition by GSH, and eliminating the catabolic enzyme γ-glutamyltranspeptidase, which can catabolize ophthalmate, resulted in a strain that produces 277 μmol ophthalmate per liter in 24 h [PMID 29352090].
